A KEGG organism pathway
Organism: Formica exsecta (narrow-headed ant) (Eukaryotes > Animals > Insects > Hymenoptera)
Projected from a reference pathway through KEGG orthologs, so not all of it need apply to this organism.

[Reaction sequence 1]
1) Pyruvate + Thiamin diphosphate => 2-(alpha-Hydroxyethyl)thiamine diphosphate. Pyruvate + Thiamin diphosphate <=> 2-(alpha-Hydroxyethyl)thiamine diphosphate + CO2 (R00014, EC 1.2.4.1). Catalysed by pyruvate dehydrogenase E1 component subunit alpha: 115235913; pyruvate dehydrogenase E1 component subunit beta: Pdhb (115237757), 115238329, 115238330, 115240977.
2) 2-(alpha-Hydroxyethyl)thiamine diphosphate + Enzyme N6-(lipoyl)lysine <=> [Dihydrolipoyllysine-residue acetyltransferase] S-acetyldihydrolipoyllysine + Thiamin diphosphate (R03270, EC 1.2.4.1). Catalysed by pyruvate dehydrogenase E1 component subunit alpha: 115235913; pyruvate dehydrogenase E1 component subunit beta: Pdhb, 115238329, 115238330, 115240977.
3) [Dihydrolipoyllysine-residue acetyltransferase] S-acetyldihydrolipoyllysine <=> Acetyl-CoA + Enzyme N6-(dihydrolipoyl)lysine. Acetyl-CoA + Enzyme N6-(dihydrolipoyl)lysine <=> CoA + [Dihydrolipoyllysine-residue acetyltransferase] S-acetyldihydrolipoyllysine (R02569, EC 2.3.1.12). Catalysed by pyruvate dehydrogenase E2 component (dihydrolipoyllysine-residue acetyltransferase): muc (115238109), 115238384.
- Alternative to steps 1-3: Pyruvate => Acetyl-CoA. Pyruvate + CoA + NAD+ <=> Acetyl-CoA + CO2 + NADH + H+ (R00209, EC 1.2.1.104). Catalysed by pyruvate dehydrogenase E1 component subunit alpha: 115235913; pyruvate dehydrogenase E1 component subunit beta: Pdhb, 115238329, 115238330, 115240977; dihydrolipoyl dehydrogenase: 115245189; pyruvate dehydrogenase E2 component (dihydrolipoyllysine-residue acetyltransferase): muc, 115238384.
4) Enzyme N6-(dihydrolipoyl)lysine <=> Enzyme N6-(lipoyl)lysine. Enzyme N6-(dihydrolipoyl)lysine + NAD+ <=> Enzyme N6-(lipoyl)lysine + NADH + H+ (R07618, EC 1.8.1.4). Catalysed by dihydrolipoyl dehydrogenase: 115245189.

[Further reactions]
- (S)-Malate <=> Pyruvate + CO2. (S)-Malate + NADP+ <=> Pyruvate + CO2 + NADPH + H+ (R00216, EC 1.1.1.40). Catalysed by malate dehydrogenase (oxaloacetate-decarboxylating)(NADP+): 115234253, Men (115242056).
- Oxaloacetate <=> (S)-Malate. (S)-Malate + NAD+ <=> Oxaloacetate + NADH + H+ (R00342, EC 1.1.1.37). Catalysed by malate dehydrogenase: Mdh1 (115239545); malate dehydrogenase: Mdh2 (115233350), 115246257.
- Phosphoenolpyruvate => Pyruvate. ATP + Pyruvate <=> ADP + Phosphoenolpyruvate (R00200, EC 2.7.1.40). Catalysed by pyruvate kinase: 115243962, 115243963.
- Acetyl phosphate => Acetate. Acetyl phosphate + H2O <=> Acetate + Orthophosphate (R00317, EC 3.6.1.7). Catalysed by acylphosphatase: 115237490, 115238792, 115238817.
- Acetate <=> Acetyl adenylate. ATP + Acetate <=> Diphosphate + Acetyl adenylate (R00316, EC 6.2.1.1). Catalysed by acetyl-CoA synthetase: AcCoAS (115244285).
- Acetyl adenylate <=> Acetyl-CoA. Acetyl adenylate + CoA <=> AMP + Acetyl-CoA (R00236, EC 6.2.1.1). Catalysed by acetyl-CoA synthetase: AcCoAS.
- Acetyl-CoA => Acetoacetyl-CoA. 2 Acetyl-CoA <=> CoA + Acetoacetyl-CoA (R00238, EC 2.3.1.9). Catalysed by acetyl-CoA C-acetyltransferase: Acat1 (115241159), Acat2 (115242507).
- Pyruvate => Oxaloacetate. ATP + Pyruvate + HCO3- <=> ADP + Orthophosphate + Oxaloacetate (R00344, EC 6.4.1.1). Catalysed by pyruvate carboxylase: PCB (115232869).
- Acetyl-CoA => Malonyl-CoA. ATP + Acetyl-CoA + HCO3- <=> ADP + Orthophosphate + Malonyl-CoA (R00742, EC 6.4.1.2). Catalysed by acetyl-CoA carboxylase / biotin carboxylase 1: ACC (115234115).
- Phosphoenolpyruvate => Pyruvate. Nucleoside triphosphate + Pyruvate <=> NDP + Phosphoenolpyruvate (R02320, EC 2.7.1.40). Catalysed by pyruvate kinase: 115243962, 115243963.
- Oxaloacetate <=> Phosphoenolpyruvate. GTP + Oxaloacetate <=> GDP + Phosphoenolpyruvate + CO2 (R00431, EC 4.1.1.32). Catalysed by phosphoenolpyruvate carboxykinase (GTP): 115246306.
- Oxaloacetate <=> Phosphoenolpyruvate. ITP + Oxaloacetate <=> IDP + Phosphoenolpyruvate + CO2 (R00726, EC 4.1.1.32). Catalysed by phosphoenolpyruvate carboxykinase (GTP): 115246306.
- (S)-Malate <=> Fumarate. (S)-Malate <=> Fumarate + H2O (R01082, EC 4.2.1.2). Catalysed by fumarate hydratase, class II: 115238859, 115245676.
- (S)-Lactate <=> Pyruvate. (S)-Lactate + NAD+ <=> Pyruvate + NADH + H+ (R00703, EC 1.1.1.27). Catalysed by L-lactate dehydrogenase: 115232846, 115232847, 115232848.
- Ethanol <=> Acetaldehyde. Ethanol + NADP+ <=> Acetaldehyde + NADPH + H+ (R00746, EC 1.1.1.2). Catalysed by alcohol dehydrogenase (NADP+): 115245264, 115245273, 115245278.
- Acetaldehyde <=> Acetate. Acetaldehyde + NAD+ + H2O <=> Acetate + NADH + H+ (R00710, EC 1.2.1.3). Catalysed by aldehyde dehydrogenase (NAD+): 115235576, Aldh (115241601); aldehyde dehydrogenase family 7 member A1: Aldh7A1 (115244619).
- Ethanol <=> Acetaldehyde. Ethanol + NAD+ <=> Acetaldehyde + NADH + H+ (R00754, EC 1.1.1.1). Catalysed by S-(hydroxymethyl)glutathione dehydrogenase / alcohol dehydrogenase: Fdh (115237636).
- (R)-Lactaldehyde <=> Methylglyoxal. (R)-Lactaldehyde + NAD+ <=> Methylglyoxal + NADH + H+ (R02527, EC 1.1.1.79). Catalysed by glyoxylate/hydroxypyruvate reductase: 115232892, 115240210.
- (R)-S-Lactoylglutathione <=> Methylglyoxal. (R)-S-Lactoylglutathione <=> Glutathione + Methylglyoxal (R02530, EC 4.4.1.5). Catalysed by lactoylglutathione lyase: Glo1 (115236007).

This pathway is Pyruvate metabolism - Formica exsecta (narrow-headed ant).
KEGG pathway fex00620
Class: Metabolism > Carbohydrate metabolism

[Modules complete in this genome]
- Pyruvate oxidation, pyruvate => acetyl-CoA (M00307)
